Protein modification > glycosylation > N-linked glycosylation > oligosaccharyl transferase (OST) complex > component OST3/6
Brassica oleracea, MapMan bin assignment (PLAZA 5.0)

Identifier: 18.1.1.5.3
Parent bin: Protein modification > glycosylation > N-linked glycosylation > oligosaccharyl transferase (OST) complex

Genes assigned to this bin (3):
- BolC4t24319H
- BolC1t03856H
- BolC8t49101H
